Carbohydrate-active enzymes of one genome, by CAZy family (locus or protein name [GenBank protein]).
Glycoside Hydrolases (GH) in 13 proteins; GlycosylTransferases (GT) in 50 proteins; Carbohydrate Esterases (CE) in 1 proteins; Carbohydrate-Binding Modules (CBM) in 6 proteins

GH3
  GS523_03475 [QHE29444.1]
GH5
  GS523_16465 [QHE31895.1]
GH13
  GS523_10955 [QHE30740.1]
GH18
  GS523_13090 [QHE31104.1]
  GS523_05695 [QHE29826.1]
GH23
  GS523_13455 [QHE31167.1]
  GS523_16625 [QHE31923.1]
  GS523_10595 [QHE30675.1]
GH36
  GS523_11415 [QHE30822.1]
GH42
  GS523_00345 [QHE28903.1]
GH171
  GS523_04690 [QHE29650.1]
  GS523_13115 [QHE31108.1]
GHnc
  GS523_16130 [QHE31622.1]
GT2
  GS523_11800 [QHE30889.1]
  GS523_11665 [QHE30864.1]
  GS523_14175 [QHE31293.1]
  GS523_11655 [QHE30862.1]
  GS523_14165 [QHE31291.1]
  GS523_02595 [QHE29300.1]
  GS523_11315 [QHE30802.1]
  GS523_07400 [QHE30129.1]
  GS523_11700 [QHE30871.1]
  GS523_11660 [QHE30863.1]
  GS523_11690 [QHE30869.1]
  GS523_11045 [QHE30754.1]
  GS523_04425 [QHE29605.1]
  GS523_04545 [QHE31734.1]
  GS523_12810 [QHE31060.1]
  GS523_04890 [QHE29685.1]
  GS523_11705 [QHE30872.1]
  GS523_11975 [QHE30919.1]
  GS523_11110 [QHE30766.1]
GT4
  GS523_17550 [QHE32087.1]
  GS523_05245 [QHE29748.1]
  GS523_15050 [QHE31436.1]
  GS523_01070 [QHE29027.1]
  GS523_11770 [QHE30884.1]
  GS523_07245 [QHE30100.1]
  GS523_05965 [QHE29873.1]
  GS523_01080 [QHE29029.1]
  GS523_11750 [QHE30880.1]
  GS523_01075 [QHE29028.1]
  GS523_16200 [QHE31633.1]
GT9
  GS523_05255 [QHE29750.1]
  GS523_12745 [QHE31049.1]
GT19
  GS523_11430 (LpxB) [QHE30825.1]
GT26
  GS523_04525 [QHE29624.1]
GT28
  GS523_07980 [QHE30226.1]
GT30
  GS523_12995 [QHE31086.1]
GT51
  GS523_01735 [QHE29146.1]
  GS523_01475 [QHE31692.1]
  GS523_10680 [QHE30686.1]
  GS523_05320 (PbpC) [QHE29763.1]
  GS523_15600 [QHE31534.1]
  GS523_15295 [QHE31479.1]
GT89
  GS523_04485 [QHE29617.1]
  GS523_07960 [QHE30223.1]
GT119
  GS523_12470 (RodA) [QHE31002.1]
  GS523_07985 [QHE30227.1]
GT121
  GS523_05250 [QHE29749.1]
  GS523_04885 [QHE29684.1]
GTnc
  GS523_11720 [QHE30875.1]
  GS523_17555 [QHE32088.1]
CE11
  GS523_05935 [QHE29867.1]
CBM50
  GS523_06230 [QHE31759.1]
  GS523_01885 [QHE29173.1]
  GS523_07495 [QHE30142.1]
  GS523_09575 [QHE30505.1]
CBM50+CBM50
  GS523_01745 [QHE29148.1]
CBMnc
  GS523_06585 [QHE29985.1]

The entry described above is Leptospira borgpetersenii R23.